Purine nucleoside salvage in Actinokineospora auranticolor

Class: Purine metabolism. Proteins placed by automatic annotation (unreviewed entries).

Member: purine-nucleoside phosphorylase (EC 2.4.2.1). Genes: CLV40_13125 (A0A2S6GDI8)
  a purine D-ribonucleoside + phosphate = a purine nucleobase + alpha-D-ribose 1-phosphate [RHEA:19805]
Member: purine-nucleoside phosphorylase (EC 2.4.2.1). Genes: CLV40_103350 (A0A2S6GX46)
  a purine 2'-deoxy-D-ribonucleoside + phosphate = a purine nucleobase + 2-deoxy-alpha-D-ribose 1-phosphate [RHEA:36431]
